Organism: Beta vulgaris subsp. vulgaris
Source: MapMan bin assignment (MapMan store resource 534)

Genes assigned to this bin (4):
bv3_061220_hnke bv4_072510_ytta bv9_217890_uggp bv_029060_ycfc

MapMan bin: Lipid metabolism > glycerolipid metabolism > phosphatidate biosynthesis > endoplasmic reticulum phosphatidate biosynthesis > lysophosphatidate acyltransferase (LPAT)
Identifier: 5.2.1.2.4
Parent bin: Lipid metabolism > glycerolipid metabolism > phosphatidate biosynthesis > endoplasmic reticulum phosphatidate biosynthesis
